# Cytoskeleton organisation > microfilament network > actin polymerisation > SCAR/WAVE ARP2/3-activating complex

Organism: Anthoceros agrestis
Source: MapMan bin assignment (PLAZA 5.0)

Cytoskeleton organisation > microfilament network > actin polymerisation > SCAR/WAVE ARP2/3-activating complex > component PIROGI (1):
AagrBONN_evm.TU.Sc2ySwM_344.4016

Cytoskeleton organisation > microfilament network > actin polymerisation > SCAR/WAVE ARP2/3-activating complex > component BRK1 (1):
AagrBONN_evm.TU.Sc2ySwM_344.2813

Cytoskeleton organisation > microfilament network > actin polymerisation > SCAR/WAVE ARP2/3-activating complex > component SCAR (1):
- AagrBONN_evm.TU.Sc2ySwM_362.2129

Cytoskeleton organisation > microfilament network > actin polymerisation > SCAR/WAVE ARP2/3-activating complex > component ABIL (1):
AagrBONN_evm.TU.Sc2ySwM_340.166

Identifier: 20.2.2.2
Parent bin: Cytoskeleton organisation > microfilament network > actin polymerisation
Child terms with annotated genes: Cytoskeleton organisation > microfilament network > actin polymerisation > SCAR/WAVE ARP2/3-activating complex > component PIROGI (1); Cytoskeleton organisation > microfilament network > actin polymerisation > SCAR/WAVE ARP2/3-activating complex > component BRK1 (1); Cytoskeleton organisation > microfilament network > actin polymerisation > SCAR/WAVE ARP2/3-activating complex > component SCAR (1); Cytoskeleton organisation > microfilament network > actin polymerisation > SCAR/WAVE ARP2/3-activating complex > component ABIL (1)
